A KEGG organism pathway
Organism: Nomia melanderi (Alkali bee) (Eukaryotes > Animals > Insects > Hymenoptera)
Projected from a reference pathway through KEGG orthologs, so not all of it need apply to this organism.

Genes:
- 116425781: X-ray repair cross-complementing protein 6-like [K10884]
- 116431638: X-ray repair cross-complementing protein 5-like isoform X1 [K10885]
- 116431320: DNA-dependent protein kinase catalytic subunit-like isoform X1 [K06642; EC 2.7.11.1]
- 116431699: DNA ligase 4 [K10777; EC 6.5.1.1]
- 116425332: DNA repair protein XRCC4-like isoform X1 [K10886]
- 116427479: uncharacterized protein LOC116427479 [K10980]
- rad50 (116432482): DNA repair protein RAD50 [K10866; EC 3.6.-.-]
- mre11 (116432531): double-strand break repair protein MRE11 isoform X1 [K10865]
- Fen1 (116431088): flap endonuclease 1 [K04799; EC 3.1.-.-]

The pathway described above: Non-homologous end-joining - Nomia melanderi (Alkali bee)
KEGG pathway nmea03450
Class: Genetic Information Processing > Replication and repair

Nonhomologous end joining (NHEJ) eliminates DNA double-strand breaks (DSBs) by direct ligation. NHEJ involves binding of the KU heterodimer to double-stranded DNA ends, recruitment of DNA-PKcs (MRX complex in yeast), processing of ends, and recruitment of the DNA ligase IV (LIG4)-XRCC4 complex, which brings about ligation. A recent study shows that bacteria accomplish NHEJ using just two proteins (Ku and DNA ligase), whereas eukaryotes require many factors. NHEJ repairs DSBs at all stages of the cell cycle, bringing about the ligation of two DNA DSBs without the need for sequence homology, and so is error-prone.
